Carbohydrate metabolism > nucleotide sugar biosynthesis > UDP-L-arabinose biosynthesis > UDP-D-xylose 4-epimerase
Oryza sativa ssp. japonica, MapMan bin assignment (PLAZA 5.0)

Identifier: 3.13.7.1
Parent bin: Carbohydrate metabolism > nucleotide sugar biosynthesis > UDP-L-arabinose biosynthesis

Genes assigned to this bin (3):
- LOC4344584 (probable UDP-arabinose 4-epimerase 3)
- LOC4337011 (probable UDP-arabinose 4-epimerase 2)
- LOC4342364 (probable UDP-arabinose 4-epimerase 1)
